Organism: Neptunomonas japonica JAMM 1380. Proteins placed by automatic annotation (unreviewed entries).

Sub-pathway: sulfite from sulfate
Step 1 of 3: sulfate adenylyltransferase (EC 2.7.7.4). Genes: cysD (NEJAP_1030, A0A7R6PF42), cysNC (NEJAP_1029, A0A7R6PH00)
  sulfate + ATP + H(+) = adenosine 5'-phosphosulfate + diphosphate [RHEA:18133]

Pathway: hydrogen sulfide biosynthesis (sulfur metabolism) in Neptunomonas japonica JAMM 1380.
